Coenzyme metabolism > chlorophyll metabolism > chlorophyll catabolism > chlorophyll b reductase complex > component NOL
Saccharum spontaneum, MapMan bin assignment (PLAZA 5.0)

Identifier: 7.13.2.4.2
Parent bin: Coenzyme metabolism > chlorophyll metabolism > chlorophyll catabolism > chlorophyll b reductase complex

Genes assigned to this bin (4):
- Sspon.01G0024450-2B
- Sspon.01G0024450-3D
- Sspon.01G0024450-1A
- Sspon.01G0024450-1T
